Glutathione metabolism in Escherichia coli ERR2221128
Subsystem of AGORA2 Escherichia coli ERR2221128, a genome-scale metabolic model of Escherichia coli ERR2221128, version 2.01. It holds 8 reactions and 13 genes.

1. (5-Glutamyl)-peptide:amino-acid 5-glutamyltransferase (5GLUP5T1), EC 2.3.2.2
   L-3-Cyanoalanine + L-glutamate + H+ <=> gamma-Glutamyl-beta-cyanoalanine + H2O  (cytosol)
   Genes: ERR2221128.contigs.RAST.CDS.1930
   MetaNetX MNXR74185

2. (5-Glutamyl)-peptide:amino-acid 5-glutamyltransferase (5GLUP5T2), EC 2.3.2.2
   L-3-Cyanoalanine + L-glutamate + 2 H+ => gamma-Glutamyl-3-aminopropiononitrile + CO2 + H2O  (cytosol)
   Genes: ERR2221128.contigs.RAST.CDS.1930
   MetaNetX MNXR79647

3. Alanyl Aminopeptidase (Cys-Gly) (AMPTASECG), EC 3.4.11.1, 3.4.11.2, 3.4.11.23, 3.4.13.-, 3.4.13.18
   L-cysteinylglycine + H2O => L-cysteine + Glycine  (cytosol)
   Genes: ERR2221128.contigs.RAST.CDS.4955 or ERR2221128.contigs.RAST.CDS.4656 or ERR2221128.contigs.RAST.CDS.2901 or ERR2221128.contigs.RAST.CDS.3182 or ERR2221128.contigs.RAST.CDS.4392 or ERR2221128.contigs.RAST.CDS.3336 or ERR2221128.contigs.RAST.CDS.3020 or (ERR2221128.contigs.RAST.CDS.4705 or ERR2221128.contigs.RAST.CDS.3336)
   Rhea 28786; KEGG R00899; MetaNetX MNXR95828

4. Gamma-Glutamylcysteine Synthetase (GLUCYS), EC 6.3.2.2
   ATP + L-cysteine + L-glutamate => ADP + gamma-L-Glutamyl-L-cysteine + H+ + phosphate  (cytosol)
   Genes: ERR2221128.contigs.RAST.CDS.356
   Rhea 13288; KEGG R00894; MetaNetX MNXR100074

5. Glutathione Synthetase (GTHS), EC 6.3.2.3
   ATP + gamma-L-Glutamyl-L-cysteine + Glycine => ADP + Reduced glutathione + H+ + phosphate  (cytosol)
   Genes: ERR2221128.contigs.RAST.CDS.1813
   Rhea 13560; KEGG R00497; MetaNetX MNXR100450

6. Glutathione Peroxidase (GTHP), EC 1.11.1.9
   2 Reduced glutathione + Hydrogen peroxide => Oxidized glutathione + 2 H2O  (cytosol)
   Genes: ERR2221128.contigs.RAST.CDS.3800
   MetaNetX MNXR2828

7. glutathione disulfide reductase (GTHRD), EC 1.8.1.7
   2 Reduced glutathione + NADP+ <=> Oxidized glutathione + H+ + NADPH  (cytosol)
   Genes: ERR2221128.contigs.RAST.CDS.1872
   MetaNetX MNXR2826

8. Gamma-glutamyltransferase (GGTA), EC 2.3.2.2
   L-cysteinylglycine + L-glutamate => Reduced glutathione + H2O  (cytosol)
   Genes: ERR2221128.contigs.RAST.CDS.1930
   MetaNetX MNXR31648

Genes: ERR2221128.contigs.RAST.CDS.1930, ERR2221128.contigs.RAST.CDS.4955, ERR2221128.contigs.RAST.CDS.4656, ERR2221128.contigs.RAST.CDS.2901, ERR2221128.contigs.RAST.CDS.3182, ERR2221128.contigs.RAST.CDS.4392, ERR2221128.contigs.RAST.CDS.3336, ERR2221128.contigs.RAST.CDS.3020, ERR2221128.contigs.RAST.CDS.4705, ERR2221128.contigs.RAST.CDS.356, ERR2221128.contigs.RAST.CDS.3800, ERR2221128.contigs.RAST.CDS.1872, ERR2221128.contigs.RAST.CDS.1813